Methylglyoxal degradation in Desemzia incerta

Class: Secondary metabolite metabolism. Proteins placed by automatic annotation (unreviewed entries).

Sub-pathway: (R)-lactate from methylglyoxal
Step 2 of 2: hydroxyacylglutathione hydrolase (EC 3.1.2.6). Genes: gloB (SAMN04488506_1337, A0A1I5XC56)
  an S-(2-hydroxyacyl)glutathione + H2O = a 2-hydroxy carboxylate + glutathione + H(+) [RHEA:21864]

Not placed at a step:
Other members. Genes: SAMN04488506_0273 (A0A1I5UZY3)
